Organism: Streptomyces aurantiacus JA 4570. Proteins placed by automatic annotation (unreviewed entries).

Sub-pathway: dUMP from dCTP
Step 1 of 1: dCTP deaminase (dUMP-forming) (EC 3.5.4.30). Genes: dcd (STRAU_2170, S3ZPJ9)
  dCTP + 2 H2O = dUMP + NH4(+) + diphosphate [RHEA:19205]

Sub-pathway: dUMP from dCTP (dUTP route)
Step 2 of 2: dUTP diphosphatase (EC 3.6.1.23). Genes: dut (STRAU_0974, S4AX18)
  dUTP + H2O = dUMP + diphosphate + H(+) [RHEA:10248]

Pathway: dUMP biosynthesis (pyrimidine metabolism) in Streptomyces aurantiacus JA 4570.
